Tricarboxylic acid cycle in Ferroglobus placidus DSM 10642

Class: Carbohydrate metabolism. Proteins placed by automatic annotation (unreviewed entries).

Sub-pathway: isocitrate from oxaloacetate
Step 1 of 2: citrate synthase (unknown stereospecificity) (EC 2.3.3.16); citrate (Si)-synthase (EC 2.3.3.1). Genes: Ferp_0810 (D3RWW5)
  oxaloacetate + acetyl-CoA + H2O = citrate + CoA + H(+) [RHEA:16845]

Sub-pathway: succinate from succinyl-CoA (ligase route)
Step 1 of 1: succinate--CoA ligase (ADP-forming) (EC 6.2.1.5); succinate--CoA ligase (GDP-forming) (EC 6.2.1.4). Genes: sucC (Ferp_1241, D3RY32), sucD (Ferp_1242, D3RY33)
  succinate + ATP + CoA = succinyl-CoA + ADP + phosphate [RHEA:17661]
  GTP + succinate + CoA = succinyl-CoA + GDP + phosphate [RHEA:22120]
